GMP biosynthesis in Merops nubicus

Class: Purine metabolism. Proteins placed by automatic annotation (unreviewed entries).

Sub-pathway: GMP from XMP (L-Gln route)
Step 1 of 1: GMP synthase (glutamine-hydrolyzing) (EC 6.3.5.2). Genes: N331_10683 (A0A091QIS3)
  XMP + L-glutamine + ATP + H2O = GMP + L-glutamate + AMP + diphosphate + 2 H(+) [RHEA:11680]
